Urate degradation in Gigaspora rosea

Class: Purine metabolism. Proteins placed by automatic annotation (unreviewed entries).

Other members. Genes: C2G38_957690 (A0A397VN32)
